L-proline biosynthesis in Naumannella cuiyingiana

Class: Amino-acid biosynthesis. Proteins placed by automatic annotation (unreviewed entries).

Sub-pathway: L-glutamate 5-semialdehyde from L-glutamate
Step 1 of 2: glutamate 5-kinase (EC 2.7.2.11). Genes: proB (GGQ54_000612, A0A7Z0D709)
  L-glutamate + ATP = L-glutamyl 5-phosphate + ADP [RHEA:14877]
Step 2 of 2: glutamate-5-semialdehyde dehydrogenase (EC 1.2.1.41). Genes: proA (GGQ54_000599, A0A7Z0IJY0)
  L-glutamate 5-semialdehyde + phosphate + NADP(+) = L-glutamyl 5-phosphate + NADPH + H(+) [RHEA:19541]

Sub-pathway: L-proline from L-glutamate 5-semialdehyde
Step 1 of 1: pyrroline-5-carboxylate reductase (EC 1.5.1.2). Genes: proC (GGQ54_002044, A0A7Z0D9Y5)
  L-proline + NAD(+) = (S)-1-pyrroline-5-carboxylate + NADH + 2 H(+) [RHEA:14105]
  L-proline + NADP(+) = (S)-1-pyrroline-5-carboxylate + NADPH + 2 H(+) [RHEA:14109]
